Pathway: Fatty acid degradation - Shewanella halifaxensis
KEGG pathway shl00071
Organism: Shewanella halifaxensis (Prokaryotes > Bacteria > other Gammaproteobacteria > Shewanella)
The steps and any description are KEGG's general ones. This genome's genes are matched to them by orthology.
Class: Metabolism > Lipid metabolism

beta-Oxidation (module M00087, complete in this genome)
(1) Palmitoyl-CoA => trans-Hexadec-2-enoyl-CoA. Palmitoyl-CoA + FAD <=> trans-Hexadec-2-enoyl-CoA + FADH2 (R01279, EC 1.3.99.-). Catalysed by acyl-CoA dehydrogenase: Shal_1890, Shal_1266, Shal_1946.
(2) trans-Hexadec-2-enoyl-CoA <=> (S)-3-Hydroxyhexadecanoyl-CoA. (S)-3-Hydroxyhexadecanoyl-CoA <=> trans-Hexadec-2-enoyl-CoA + H2O (R04738, EC 4.2.1.17). Catalysed by enoyl-CoA hydratase: Shal_2108; 3-hydroxyacyl-CoA dehydrogenase / enoyl-CoA hydratase / 3-hydroxybutyryl-CoA epimerase: Shal_2670; 3-hydroxyacyl-CoA dehydrogenase / enoyl-CoA hydratase / 3-hydroxybutyryl-CoA epimerase / enoyl-CoA isomerase: Shal_0016.
(3) (S)-3-Hydroxyhexadecanoyl-CoA <=> 3-Oxopalmitoyl-CoA. (S)-3-Hydroxyhexadecanoyl-CoA + NAD+ <=> 3-Oxopalmitoyl-CoA + NADH + H+ (R04737, EC 1.1.1.35). Catalysed by 3-hydroxyacyl-CoA dehydrogenase / enoyl-CoA hydratase / 3-hydroxybutyryl-CoA epimerase: Shal_2670; 3-hydroxyacyl-CoA dehydrogenase / enoyl-CoA hydratase / 3-hydroxybutyryl-CoA epimerase / enoyl-CoA isomerase: Shal_0016.
(4) 3-Oxopalmitoyl-CoA <=> Tetradecanoyl-CoA + Acetyl-CoA. Tetradecanoyl-CoA + Acetyl-CoA <=> CoA + 3-Oxopalmitoyl-CoA (R03991, EC 2.3.1.16). Catalysed by acetyl-CoA acyltransferase: Shal_2671, Shal_0015.
(5) Tetradecanoyl-CoA => trans-Tetradec-2-enoyl-CoA. Tetradecanoyl-CoA + FAD <=> trans-Tetradec-2-enoyl-CoA + FADH2 (R03990, EC 1.3.99.-). Catalysed by acyl-CoA dehydrogenase: Shal_1890, Shal_1266, Shal_1946.
(6) trans-Tetradec-2-enoyl-CoA <=> (S)-3-Hydroxytetradecanoyl-CoA. (S)-3-Hydroxytetradecanoyl-CoA <=> trans-Tetradec-2-enoyl-CoA + H2O (R04740, EC 4.2.1.17). Catalysed by enoyl-CoA hydratase: Shal_2108; 3-hydroxyacyl-CoA dehydrogenase / enoyl-CoA hydratase / 3-hydroxybutyryl-CoA epimerase: Shal_2670; 3-hydroxyacyl-CoA dehydrogenase / enoyl-CoA hydratase / 3-hydroxybutyryl-CoA epimerase / enoyl-CoA isomerase: Shal_0016.
(7) (S)-3-Hydroxytetradecanoyl-CoA <=> 3-Oxotetradecanoyl-CoA. (S)-3-Hydroxytetradecanoyl-CoA + NAD+ <=> 3-Oxotetradecanoyl-CoA + NADH (R04739, EC 1.1.1.35). Catalysed by 3-hydroxyacyl-CoA dehydrogenase / enoyl-CoA hydratase / 3-hydroxybutyryl-CoA epimerase: Shal_2670; 3-hydroxyacyl-CoA dehydrogenase / enoyl-CoA hydratase / 3-hydroxybutyryl-CoA epimerase / enoyl-CoA isomerase: Shal_0016.
(8) 3-Oxotetradecanoyl-CoA <=> Lauroyl-CoA + Acetyl-CoA. Lauroyl-CoA + Acetyl-CoA <=> CoA + 3-Oxotetradecanoyl-CoA (R03858, EC 2.3.1.16). Catalysed by acetyl-CoA acyltransferase: Shal_2671, Shal_0015.
(9) Lauroyl-CoA => 2-trans-Dodecenoyl-CoA. Lauroyl-CoA + FAD <=> 2-trans-Dodecenoyl-CoA + FADH2 (R03857, EC 1.3.99.-). Catalysed by acyl-CoA dehydrogenase: Shal_1890, Shal_1266, Shal_1946.
(10) 2-trans-Dodecenoyl-CoA <=> (S)-3-Hydroxydodecanoyl-CoA. (S)-3-Hydroxydodecanoyl-CoA <=> 2-trans-Dodecenoyl-CoA + H2O (R04170, EC 4.2.1.17). Catalysed by enoyl-CoA hydratase: Shal_2108; 3-hydroxyacyl-CoA dehydrogenase / enoyl-CoA hydratase / 3-hydroxybutyryl-CoA epimerase: Shal_2670; 3-hydroxyacyl-CoA dehydrogenase / enoyl-CoA hydratase / 3-hydroxybutyryl-CoA epimerase / enoyl-CoA isomerase: Shal_0016.
(11) (S)-3-Hydroxydodecanoyl-CoA <=> 3-Oxododecanoyl-CoA. (S)-3-Hydroxydodecanoyl-CoA + NAD+ <=> 3-Oxododecanoyl-CoA + NADH + H+ (R04741, EC 1.1.1.35). Catalysed by 3-hydroxyacyl-CoA dehydrogenase / enoyl-CoA hydratase / 3-hydroxybutyryl-CoA epimerase: Shal_2670; 3-hydroxyacyl-CoA dehydrogenase / enoyl-CoA hydratase / 3-hydroxybutyryl-CoA epimerase / enoyl-CoA isomerase: Shal_0016.
(12) 3-Oxododecanoyl-CoA <=> Decanoyl-CoA + Acetyl-CoA. Decanoyl-CoA + Acetyl-CoA <=> CoA + 3-Oxododecanoyl-CoA (R04742, EC 2.3.1.16). Catalysed by acetyl-CoA acyltransferase: Shal_2671, Shal_0015.
(13) Decanoyl-CoA => trans-Dec-2-enoyl-CoA. Decanoyl-CoA + FAD <=> trans-Dec-2-enoyl-CoA + FADH2 (R04754, EC 1.3.99.-). Catalysed by acyl-CoA dehydrogenase: Shal_1890, Shal_1266, Shal_1946.
(14) trans-Dec-2-enoyl-CoA <=> (S)-Hydroxydecanoyl-CoA. (S)-Hydroxydecanoyl-CoA <=> trans-Dec-2-enoyl-CoA + H2O (R04744, EC 4.2.1.17). Catalysed by enoyl-CoA hydratase: Shal_2108; 3-hydroxyacyl-CoA dehydrogenase / enoyl-CoA hydratase / 3-hydroxybutyryl-CoA epimerase: Shal_2670; 3-hydroxyacyl-CoA dehydrogenase / enoyl-CoA hydratase / 3-hydroxybutyryl-CoA epimerase / enoyl-CoA isomerase: Shal_0016.
(15) (S)-Hydroxydecanoyl-CoA <=> 3-Oxodecanoyl-CoA. Reaction R04743. No gene is listed for this step.
(16) 3-Oxodecanoyl-CoA <=> Octanoyl-CoA + Acetyl-CoA. Octanoyl-CoA + Acetyl-CoA <=> CoA + 3-Oxodecanoyl-CoA (R03778, EC 2.3.1.16). Catalysed by acetyl-CoA acyltransferase: Shal_2671, Shal_0015.
(17) Octanoyl-CoA => trans-Oct-2-enoyl-CoA. Octanoyl-CoA + FAD <=> trans-Oct-2-enoyl-CoA + FADH2 (R03777, EC 1.3.99.-). Catalysed by acyl-CoA dehydrogenase: Shal_1890, Shal_1266, Shal_1946.
(18) trans-Oct-2-enoyl-CoA <=> (S)-3-Hydroxyoctanoyl-CoA. (S)-3-Hydroxyoctanoyl-CoA <=> trans-Oct-2-enoyl-CoA + H2O (R04746, EC 4.2.1.17). Catalysed by enoyl-CoA hydratase: Shal_2108; 3-hydroxyacyl-CoA dehydrogenase / enoyl-CoA hydratase / 3-hydroxybutyryl-CoA epimerase: Shal_2670; 3-hydroxyacyl-CoA dehydrogenase / enoyl-CoA hydratase / 3-hydroxybutyryl-CoA epimerase / enoyl-CoA isomerase: Shal_0016.
(19) (S)-3-Hydroxyoctanoyl-CoA <=> 3-Oxooctanoyl-CoA. (S)-3-Hydroxyoctanoyl-CoA + NAD+ <=> 3-Oxooctanoyl-CoA + NADH + H+ (R04745, EC 1.1.1.35). Catalysed by 3-hydroxyacyl-CoA dehydrogenase / enoyl-CoA hydratase / 3-hydroxybutyryl-CoA epimerase: Shal_2670; 3-hydroxyacyl-CoA dehydrogenase / enoyl-CoA hydratase / 3-hydroxybutyryl-CoA epimerase / enoyl-CoA isomerase: Shal_0016.
(20) 3-Oxooctanoyl-CoA <=> Hexanoyl-CoA + Acetyl-CoA. Hexanoyl-CoA + Acetyl-CoA <=> CoA + 3-Oxooctanoyl-CoA (R04747, EC 2.3.1.16). Catalysed by acetyl-CoA acyltransferase: Shal_2671, Shal_0015.
(21) Hexanoyl-CoA => trans-Hex-2-enoyl-CoA. Hexanoyl-CoA + FAD <=> trans-Hex-2-enoyl-CoA + FADH2 (R04751, EC 1.3.99.-). Catalysed by acyl-CoA dehydrogenase: Shal_1890, Shal_1266, Shal_1946.
(22) trans-Hex-2-enoyl-CoA <=> (S)-Hydroxyhexanoyl-CoA. (S)-Hydroxyhexanoyl-CoA <=> trans-Hex-2-enoyl-CoA + H2O (R04749, EC 4.2.1.17). Catalysed by enoyl-CoA hydratase: Shal_2108; 3-hydroxyacyl-CoA dehydrogenase / enoyl-CoA hydratase / 3-hydroxybutyryl-CoA epimerase: Shal_2670; 3-hydroxyacyl-CoA dehydrogenase / enoyl-CoA hydratase / 3-hydroxybutyryl-CoA epimerase / enoyl-CoA isomerase: Shal_0016.
(23) (S)-Hydroxyhexanoyl-CoA <=> 3-Oxohexanoyl-CoA. (S)-Hydroxyhexanoyl-CoA + NAD+ <=> 3-Oxohexanoyl-CoA + NADH + H+ (R04748, EC 1.1.1.35). Catalysed by 3-hydroxyacyl-CoA dehydrogenase / enoyl-CoA hydratase / 3-hydroxybutyryl-CoA epimerase: Shal_2670; 3-hydroxyacyl-CoA dehydrogenase / enoyl-CoA hydratase / 3-hydroxybutyryl-CoA epimerase / enoyl-CoA isomerase: Shal_0016.
(24) 3-Oxohexanoyl-CoA <=> Butanoyl-CoA + Acetyl-CoA. Acetyl-CoA + Butanoyl-CoA <=> CoA + 3-Oxohexanoyl-CoA (R01177, EC 2.3.1.16, 2.3.1.9). Catalysed by acetyl-CoA C-acetyltransferase: Shal_2748, Shal_2878, Shal_2132, Shal_2141, Shal_2122; acetyl-CoA acyltransferase: Shal_2671, Shal_0015.
(25) Butanoyl-CoA => Crotonoyl-CoA. Butanoyl-CoA + FAD <=> FADH2 + Crotonoyl-CoA (R01175, EC 1.3.99.-). Catalysed by acyl-CoA dehydrogenase: Shal_1890, Shal_1266, Shal_1946.
(26) Crotonoyl-CoA <=> (S)-3-Hydroxybutanoyl-CoA. (S)-3-Hydroxybutanoyl-CoA <=> Crotonoyl-CoA + H2O (R03026, EC 4.2.1.17). Catalysed by enoyl-CoA hydratase: Shal_2108; 3-hydroxyacyl-CoA dehydrogenase / enoyl-CoA hydratase / 3-hydroxybutyryl-CoA epimerase: Shal_2670; 3-hydroxyacyl-CoA dehydrogenase / enoyl-CoA hydratase / 3-hydroxybutyryl-CoA epimerase / enoyl-CoA isomerase: Shal_0016.
(27) (S)-3-Hydroxybutanoyl-CoA <=> Acetoacetyl-CoA. (S)-3-Hydroxybutanoyl-CoA + NAD+ <=> Acetoacetyl-CoA + NADH + H+ (R01975, EC 1.1.1.35). Catalysed by 3-hydroxyacyl-CoA dehydrogenase / enoyl-CoA hydratase / 3-hydroxybutyryl-CoA epimerase: Shal_2670; 3-hydroxyacyl-CoA dehydrogenase / enoyl-CoA hydratase / 3-hydroxybutyryl-CoA epimerase / enoyl-CoA isomerase: Shal_0016.
(28) Acetoacetyl-CoA <=> Acetyl-CoA. 2 Acetyl-CoA <=> CoA + Acetoacetyl-CoA (R00238, EC 2.3.1.16, 2.3.1.9). Catalysed by acetyl-CoA C-acetyltransferase: Shal_2748, Shal_2878, Shal_2132, Shal_2141, Shal_2122; acetyl-CoA acyltransferase: Shal_2671, Shal_0015.

Further reactions
- Hexadecanoic acid <=> Palmitoyl-CoA. ATP + Hexadecanoic acid + CoA <=> AMP + Palmitoyl-CoA + Diphosphate (R01280, EC 6.2.1.3). Catalysed by long-chain-fatty-acid---CoA ligase: Shal_1832, Shal_3395, Shal_0063, Shal_0387.
- (S)-3-Hydroxybutanoyl-CoA <=> (R)-3-Hydroxybutanoyl-CoA (R03276, EC 5.1.2.3). Catalysed by 3-hydroxyacyl-CoA dehydrogenase / enoyl-CoA hydratase / 3-hydroxybutyryl-CoA epimerase: Shal_2670; 3-hydroxyacyl-CoA dehydrogenase / enoyl-CoA hydratase / 3-hydroxybutyryl-CoA epimerase / enoyl-CoA isomerase: Shal_0016.
- cis,cis-3,6-Dodecadienoyl-CoA <=> trans,cis-Lauro-2,6-dienoyl-CoA (R04756, EC 5.3.3.8). Catalysed by 3-hydroxyacyl-CoA dehydrogenase / enoyl-CoA hydratase / 3-hydroxybutyryl-CoA epimerase / enoyl-CoA isomerase: Shal_0016.
- Primary alcohol <=> Aldehyde. Primary alcohol + NAD+ <=> Aldehyde + NADH + H+ (R00623, EC 1.1.1.1). Catalysed by S-(hydroxymethyl)glutathione dehydrogenase / alcohol dehydrogenase: Shal_3111, Shal_4033; acetaldehyde dehydrogenase / alcohol dehydrogenase: Shal_2250; alcohol dehydrogenase: Shal_1196, Shal_0083, Shal_4036.

Modules complete in this genome
- beta-Oxidation, acyl-CoA synthesis (M00086)
- beta-Oxidation (M00087)
